# Ribosome biogenesis in eukaryotes - Perca fluviatilis (European perch)
KEGG pathway pflt03008
Organism: Perca fluviatilis (European perch) (Eukaryotes > Animals > Fishes > other Teleostei)
Genes are placed on KEGG's reference pathway by orthology. The organism may not use every step.
Only part of this genome's gene assignments is listed here.
Class: Genetic Information Processing > Translation

Genes:
120555052: 28S ribosomal RNA [K01982]
120562961: casein kinase II subunit beta [K03115]
csnk2b (120571168): casein kinase II subunit beta [K03115]
drosha (120552039): ribonuclease III [K03685; EC 3.1.26.3]
gtpbp4 (120569022): nucleolar GTP-binding protein [K06943]
riok2 (120561414): RIO kinase 2 [K07179; EC 2.7.11.1]
nmd3 (120574959): 60S ribosomal export protein NMD3 [K07562]
nhp2 (120543983): H/ACA ribonucleoprotein complex subunit 2 [K11129]
xrn2 (120546931): 5'-3' exoribonuclease 2 [K12619; EC 3.1.13.-]
120550614: U4/U6 small nuclear ribonucleoprotein SNU13 [K12845]
nxt2 (120566659): NTF2-related export protein 1/2 [K14285]
xpo1b (120547831): exportin-1 [K14290]
xpo1a (120568191): exportin-1 [K14290]
gnl2 (120562229): nuclear GTP-binding protein [K14537]
lsg1 (120565545): large subunit GTPase 1 [K14539; EC 3.6.1.-]
wdr43 (120549838): U3 small nucleolar RNA-associated protein 5 [K14546]
utp15 (120560734): U3 small nucleolar RNA-associated protein 15 [K14549]
wdr75 (120569561): NET1-associated nuclear protein 1 (U3 small nucleolar RNA-associated protein 17) [K14552]
wdr36 (120545266): U3 small nucleolar RNA-associated protein 21 [K14554]
wdr3 (120570400): U3 small nucleolar RNA-associated protein 12 [K14556]
imp3 (120569043): U3 small nucleolar ribonucleoprotein protein IMP3 [K14560]
nop56 (120557567): nucleolar protein 56 [K14564]
fcf1 (120549335): U3 small nucleolar RNA-associated protein 24 [K14566]
sbds (120553651): ribosome maturation protein SDO1 [K14574]
afg2a (120566672): ATPase family gene 2 protein homolog A [K14575]
ak6 (120561180): adenylate kinase [K18532; EC 2.7.4.3]
